Target: Spag6l
Organism: Rattus norvegicus (translated from human by orthology)
Evidence: text mining, prediction, high-throughput screens or automatic expansion of pathway diagrams; not curated as such by hand
Identifier: Q3MHU1

Text-mined or predicted regulation:
1. Transcription factors without a cited paper, each regulates transcription of Spag6l: A0A8I5ZMQ8, Egr1, Esr1, Ets1, Foxp1, Gata2, Hnf4a, Mitf, Prdm14, Runx1, Tal1, Tfap2c [PAZAR, DoRothEA confidence D]; A0A8I6AEB9, A6JDG0 [ReMap, DoRothEA confidence D]; Ep300 [ENCODE-distal]; Fos [JASPAR, PAZAR, DoRothEA confidence C]; Foxa1 [ARACNe-GTEx, PAZAR, DoRothEA confidence D]; Meis2 [HOCOMOCO, ReMap, DoRothEA confidence C]; Myc [RegNetwork, TRED, DoRothEA confidence D]